Organism: Hydrogenivirga caldilitoris. Proteins placed by automatic annotation (unreviewed entries).

Member: apolipoprotein N-acyltransferase (EC 2.3.1.269). Genes: lnt (BCF55_1370, A0A497XQA1)
  N-terminal S-1,2-diacyl-sn-glyceryl-L-cysteinyl-[lipoprotein] + a glycerophospholipid = N-acyl-S-1,2-diacyl-sn-glyceryl-L-cysteinyl-[lipoprotein] + a 2-acyl-sn-glycero-3-phospholipid + H(+) [RHEA:48228]

Pathway: lipoprotein biosynthesis (N-acyl transfer) (protein modification) in Hydrogenivirga caldilitoris.
